Phenylacetate degradation in Grimontia indica

Class: Aromatic compound metabolism. Proteins placed by automatic annotation (unreviewed entries).

Member: phenylacetate--CoA ligase (EC 6.2.1.30). Genes: D515_01370 (R1IFR1)
  2-phenylacetate + ATP + CoA = phenylacetyl-CoA + AMP + diphosphate [RHEA:20956]
